Riboflavin biosynthesis in Posidoniimonas corsicana

Class: Cofactor biosynthesis. Proteins placed by automatic annotation (unreviewed entries).

Sub-pathway: 2-hydroxy-3-oxobutyl phosphate from D-ribulose 5-phosphate
Step 1 of 1: 3,4-dihydroxy-2-butanone-4-phosphate synthase (EC 4.1.99.12); GTP cyclohydrolase II (EC 3.5.4.25). Genes: ribBA (KOR34_19870, A0A5C5VGG1)
  D-ribulose 5-phosphate = (2S)-2-hydroxy-3-oxobutyl phosphate + formate + H(+) [RHEA:18457]
  GTP + 4 H2O = 2,5-diamino-6-hydroxy-4-(5-phosphoribosylamino)-pyrimidine + formate + 2 phosphate + 3 H(+) [RHEA:23704]

Sub-pathway: 5-amino-6-(D-ribitylamino)uracil from GTP
Step 2 of 4: diaminohydroxyphosphoribosylaminopyrimidine deaminase (EC 3.5.4.26); 5-amino-6-(5-phosphoribosylamino)uracil reductase (EC 1.1.1.193). Genes: ribD (KOR34_41620, A0A5C5V388)
  2,5-diamino-6-hydroxy-4-(5-phosphoribosylamino)-pyrimidine + H2O + H(+) = 5-amino-6-(5-phospho-D-ribosylamino)uracil + NH4(+) [RHEA:21868]
  5-amino-6-(5-phospho-D-ribitylamino)uracil + NADP(+) = 5-amino-6-(5-phospho-D-ribosylamino)uracil + NADPH + H(+) [RHEA:17845]

Sub-pathway: riboflavin from 2-hydroxy-3-oxobutyl phosphate and 5-amino-6-(D-ribitylamino)uracil
Step 1 of 2: 6,7-dimethyl-8-ribityllumazine synthase (EC 2.5.1.78). Genes: ribH (KOR34_06760, A0A5C5VDI5)
  (2S)-2-hydroxy-3-oxobutyl phosphate + 5-amino-6-(D-ribitylamino)uracil = 6,7-dimethyl-8-(1-D-ribityl)lumazine + phosphate + 2 H2O + H(+) [RHEA:26152]
